UMP biosynthesis via de novo pathway in Vicugna pacos

Class: Pyrimidine metabolism. Proteins placed by automatic annotation (unreviewed entries).

Sub-pathway: (S)-dihydroorotate from bicarbonate
Step 2 of 3: aspartate carbamoyltransferase (EC 2.1.3.2); carbamoyl-phosphate synthase (glutamine-hydrolyzing) (EC 6.3.5.5); dihydroorotase (EC 3.5.2.3); carbamoyl-phosphate synthase (ammonia) (EC 6.3.4.16); glutaminase (EC 3.5.1.2). Genes: CAD (A0A6J3B1D5)
  carbamoyl phosphate + L-aspartate = N-carbamoyl-L-aspartate + phosphate + H(+) [RHEA:20013]
  hydrogencarbonate + L-glutamine + 2 ATP + H2O = carbamoyl phosphate + L-glutamate + 2 ADP + phosphate + 2 H(+) [RHEA:18633]
  (S)-dihydroorotate + H2O = N-carbamoyl-L-aspartate + H(+) [RHEA:24296]
  hydrogencarbonate + NH4(+) + 2 ATP = carbamoyl phosphate + 2 ADP + phosphate + 2 H(+) [RHEA:18029]
  L-glutamine + H2O = L-glutamate + NH4(+) [RHEA:15889]

Sub-pathway: orotate from (S)-dihydroorotate (quinone route)
Step 1 of 1: dihydroorotate dehydrogenase (quinone) (EC 1.3.5.2). Genes: DHODH (A0A6I9I181)
  (S)-dihydroorotate + a quinone = orotate + a quinol [RHEA:30187]

Sub-pathway: UMP from orotate
Step 2 of 2: orotidine-5'-phosphate decarboxylase (EC 4.1.1.23); orotate phosphoribosyltransferase (EC 2.4.2.10). Genes: UMPS (A0A6I9IME8)
  orotidine 5'-phosphate + H(+) = UMP + CO2 [RHEA:11596]
  orotidine 5'-phosphate + diphosphate = orotate + 5-phospho-alpha-D-ribose 1-diphosphate [RHEA:10380]
